Biosynthesis of unsaturated fatty acids - Pseudomonas fuscovaginae
KEGG pathway pfuv01040
Organism: Pseudomonas fuscovaginae (Prokaryotes > Bacteria > other Gammaproteobacteria > Pseudomonas)
Derived from the reference map by orthology, which does not show that the pathway is active here.
Only part of this genome's gene assignments is listed here.
Class: Metabolism > Lipid metabolism

[Reactions]
* Palmitoyl-CoA => Hexadecanoic acid. Palmitoyl-CoA + H2O <=> CoA + Hexadecanoic acid (R01274, EC 3.1.2.20). Catalysed by acyl-CoA thioesterase II: tesB (NLK61_09410).
